L-arginine degradation VI (arginase 2 pathway)

Organism: Mimulus guttatus
Source: MguttatusCyc enzyme list, placed on PMN pathways by enzyme name (computationally predicted pathway/genome database)

Reactions in order:
1. H2O + L-arginine => urea + L-ornithine (EC 3.5.3.1; ARGINASE-RXN)
   enzyme: arginase, encoded by Migut.B01616
2. L-ornithine + 2-oxoglutarate => L-glutamate + L-glutamate 5-semialdehyde (EC 2.6.1.13; ORNITHINE-GLU-AMINOTRANSFERASE-RXN)
   enzyme: ornithine aminotransferase, encoded by Migut.M00893
3. L-glutamate 5-semialdehyde <=> H+ + H2O + (S)-1-pyrroline-5-carboxylate (SPONTPRO-RXN; spontaneous)
4. (S)-1-pyrroline-5-carboxylate + NAD(P)H + 2 H+ => L-proline + NAD(P)+ (EC 1.5.1.2; PYRROLINECARBREDUCT-RXN)
   enzyme: pyrroline-5-carboxylate reductase, encoded by Migut.K00123

Genes (3): Migut.B01616, Migut.M00893, Migut.K00123

Identifier: ARG-PRO-PWY
Pathway class: L-arginine Degradation
Linked pathways: L-proline -> L-proline degradation
Evidence in the reference record: computational

Summary (from the reference record of this pathway):
In AraCyc: The existence of this pathway in Arabidopsis is supported by literature evidence. Arabidopsis enzymes were found for each step of this pathway, suggesting its existence in this organism. However the pathway as it is presented remains to be confirmed. The computational assignment of enzymes and genes to the pathway remains to be validated. In the meantime, more information on curated enzymes from other species can be obtained by clicking on the pathway unification link to MetaCyc (see below).
